Organism: Liberibacter crescens BT-1. Proteins placed by automatic annotation (unreviewed entries).

Member: lipid IVA 3-deoxy-D-manno-octulosonic acid transferase (EC 2.4.99.12). Genes: B488_02330 (L0EV10)
  lipid IVA (E. coli) + CMP-3-deoxy-beta-D-manno-octulosonate = alpha-Kdo-(2->6)-lipid IVA (E. coli) + CMP + H(+) [RHEA:28066]

Pathway: LPS core biosynthesis (bacterial outer membrane biogenesis) in Liberibacter crescens BT-1.
